Organism: Chondrus crispus
Source: MapMan bin assignment (Mercator4 X4, Ensembl Plants 39)

Genes assigned to this bin (1):
- CHC_T00008928001 (DNA replication complex GINS protein sld5)

MapMan bin: Cell cycle > interphase > DNA replication > initiation > GINS DNA replication fork maintenance complex > SLD5 component
Identifier: 13.2.2.2.5.4
Parent bin: Cell cycle > interphase > DNA replication > initiation > GINS DNA replication fork maintenance complex
